Organism: Schizosaccharomyces pombe

Inferred computationally, by protein orthology, from the curated human pathway; names of forms and residue numbers follow that pathway's proteins.

Steps (the source gives no order; links and order are inferred where one step's product is used by another):

(1) METAP1/2 demethylates GNAT1
Equation: Homologues of GNAT1 -> Homologues of GNAT1 (Met removed) + L-Met
Compartment: cytosol
Enzyme or catalyst: METAP1/2, aminopeptidase activity (EC 3.4.11.-)
Where:
  Homologues of GNAT1 = any of GNAT1 (gpa1), GNAT1 (gpa2)
  Homologues of GNAT1 (Met removed) = any of GNAT1 (Met removed) (gpa1), GNAT1 (Met removed) (gpa2)
  L-Met = L-methionine zwitterion
  METAP1/2 = any of METAP1:2Co2+, METAP2:2Co2+
  METAP1:2Co2+ = complex of 2 Co2+, METAP1 (fma1)
  Co2+ = cobalt atom
  METAP2:2Co2+ = complex of 2 Co2+, METAP2 (fma2)
Evidence (PubMed): 7644482, 17114291, 16274222, 17636946
Leads to: step 2

(2) NMT1/2 transfer MYS to GNAT1
Equation: MYS-CoA [cytosol] + Homologues of GNAT1 (Met removed) [cytosol] -> Homologues of N-(C14:0)-GNAT1 [photoreceptor disc membrane] + CoA-SH [cytosol]
Enzyme or catalyst: NMT1/2 [cytosol], glycylpeptide N-tetradecanoyltransferase activity (EC 2.3.1.97)
Where:
  MYS-CoA = myristoyl-CoA(4-)
  Homologues of N-(C14:0)-GNAT1 = any of N-(C14:0)-GNAT1 (gpa1), N-(C14:0)-GNAT1 (gpa2)
  N-(C14:0)-GNAT1 (gpa1): with N-myristoylglycine at 2
  N-(C14:0)-GNAT1 (gpa2): with N-myristoylglycine at 2
  CoA-SH = coenzyme A(4-)
  NMT1/2 = any of NMT1, NMT2 (nmt1)
Evidence (PubMed): 3006923, 9506952, 9353336

(3) GUCA binds Ca2+ to form GUCA:Ca2+
Equation: GUCA [photoreceptor disc membrane] + Ca2+ [cytosol] -> GUCA:Ca2+ [photoreceptor disc membrane]
Where:
  GUCA = any of GUCA1A (ncs1), GUCA1B (ncs1), GUCA1C (ncs1)
  GUCA:Ca2+ = any of GUCA1A:Ca2+, GUCA1B:Ca2+, GUCA1C:Ca2+
  GUCA1A:Ca2+ = complex of GUCA1A (ncs1), Ca2+
  GUCA1B:Ca2+ = complex of Ca2+, GUCA1B (ncs1)
  GUCA1C:Ca2+ = complex of Ca2+, GUCA1C (ncs1)
Evidence (PubMed): 9119368, 10037746, 7983048

Participating genes (6): fma1, fma2, gpa1, gpa2, ncs1, nmt1

Pathway: Inactivation, recovery and regulation of the phototransduction cascade
Reactome R-SPO-2514859; GO: regulation of opsin-mediated signaling pathway (GO:0022400)

Part of: The phototransduction cascade

Evidence (PubMed): 22658984, 20430952